Phytohormone action > ethylene > perception and signal transduction > receptor regulatory factor (RTE/RTH)
Ceratophyllum demersum, MapMan bin assignment (PLAZA 5.0)

Identifier: 11.5.2.2
Parent bin: Phytohormone action > ethylene > perception and signal transduction

Genes assigned to this bin (1):
- CDE07G1935
